Pathway: Carbon fixation pathways in prokaryotes - Nitrospira sp. KM1
KEGG pathway nif00720
Organism: Nitrospira sp. KM1 (Prokaryotes > Bacteria > Nitrospirota > Nitrospira)
Genes are placed on KEGG's reference pathway by orthology. The organism may not use every step.
Only part of this genome's gene assignments is listed here.
Class: Metabolism > Energy metabolism

Carbon fixation is an important pathway for autotrophs living in various environments. Plants and cyanobacteria fix CO2 as organic compounds using solar energy mainly by the reductive pentose phosphate cycle (also called Calvin cycle, Calvin-Benson cycle, or Calvin-Benson-Bassham cycle). There are, at least, five additional carbon fixation pathways known to exist in autotrophic bacteria and archaea, which differ in reducing compounds, energy source, and oxygen sensitivity of enzymes. (i) The reductive citric acid cycle (Arnon-Buchanan cycle) is found in microaerophiles and anaerobes, such as green sulfur bacteria. In one complete turn of this cycle, four molecules of CO2 are fixed by the enzymes that are sensitive to oxygen, resulting in the production of one molecule of oxaloacetate, which is itself an intermediate of the cycle. (ii) The reductive acetyl-CoA pathway (Wood-Ljungdahl pathway) is found in strictly anaerobic bacteria and archaea (Proteobacteria, Planctomycetes, Spirochaetes, and Euryarchaeota), some of which are methane-forming. A bifunctional enzyme, carbon monoxide dehydrogenase/acetyl-CoA synthase, catalyzes the reactions from CO2 to CO and from CO2 to a methyl group, and then to generate acetyl-CoA. (iii) The 3-hydroxypropionate bicycle is found in some green non-sulphur bacteria of the family Chloroflexaceae. In one complete turn of this bicycle, three molecules of bicarbonate are converted into one molecule of pyruvate. In addition, this bicycle provides the secondary benefit of useful intermediates for biosynthesis: acetyl-CoA, glyoxylate, and succinyl-CoA. (iv) The hydroxypropionate-hydroxybutyrate cycle is found in aerobic Crenarchaeota, Acidianus, Metallosphaera, and Sulfolobales. Some of the intermediates and the carboxylation reactions are the same as in the 3-hydroxypropionate bicycle. One complete turn of this cycle generates two molecules of acetyl-CoA, one of which is reutilized in the the cycle and the other is removed for cell material biosynthesis. (v) The dicarboxylate-hydroxybutyrate cycle was named after its intermediates: succinate (a kind of dicarboxylate) and hydroxybutyrate. This cycle has been found only in Ignicoccus hospitals, a strictly anaerobic hyperthermophilic archaea. Recent genome study suggests that this cycle may exist in Desulfurococcales (to which Ignicoccus belongs) and Thermoproteales (a taxon close to the origin of archaea). The first half of the cycle, from acetyl-CoA to succinate-CoA, corresponds to the reductive citric acid cycle and the latter half of the cycle, from succinate-CoA to two molecules of acetyl-CoA, corresponds to the hydroxypropionate-hydroxybutyrate cycle.

Reductive citrate cycle (Arnon-Buchanan cycle) (module M00173, partly present)
1) Acetyl-CoA => Pyruvate. 2 Reduced ferredoxin + Acetyl-CoA + CO2 + 2 H+ <=> 2 Oxidized ferredoxin + Pyruvate + CoA (R01196, EC 1.2.7.1). Catalysed by pyruvate ferredoxin oxidoreductase alpha subunit: forA (W02_30230), porA (W02_32440); pyruvate ferredoxin oxidoreductase beta subunit: forB (W02_30190), porB (W02_32430); pyruvate ferredoxin oxidoreductase delta subunit: porE (W02_32410); pyruvate ferredoxin oxidoreductase gamma subunit: forC (W02_30200), porC (W02_32420).
2) Pyruvate => Phosphoenolpyruvate. ATP + Pyruvate + Orthophosphate <=> AMP + Phosphoenolpyruvate + Diphosphate (R00206, EC 2.7.9.1). Catalysed by pyruvate, orthophosphate dikinase: ppdK (W02_11340).
3) Phosphoenolpyruvate => Oxaloacetate. Reaction R00345.
  Alternative to steps 2-3: Pyruvate => Oxaloacetate. ATP + Pyruvate + HCO3- <=> ADP + Orthophosphate + Oxaloacetate (R00344, EC 6.4.1.1). Catalysed by pyruvate carboxylase subunit A: pycA (W02_34550); pyruvate carboxylase subunit B: pycB (W02_34540).
4) Oxaloacetate => (S)-Malate. (S)-Malate + NAD+ <=> Oxaloacetate + NADH + H+ (R00342, EC 1.1.1.37). Catalysed by malate dehydrogenase: mdh (W02_18110).
5) (S)-Malate <=> Fumarate. (S)-Malate <=> Fumarate + H2O (R01082, EC 4.2.1.2). Catalysed by fumarate hydratase, class II: fumC (W02_06720).
6) Fumarate <=> Succinate. Quinone + Succinate <=> Hydroquinone + Fumarate (R02164, EC 1.3.5.1). Catalysed by succinate dehydrogenase flavoprotein subunit: sdhA (W02_23080); succinate dehydrogenase iron-sulfur subunit: sdhB (W02_23070); succinate dehydrogenase cytochrome b subunit: sdhC (W02_23090).
7) Succinate => Succinyl-CoA. ATP + Succinate + CoA <=> ADP + Orthophosphate + Succinyl-CoA (R00405, EC 6.2.1.5). Catalysed by succinyl-CoA synthetase alpha subunit: sucD (W02_30380); succinyl-CoA synthetase beta subunit: sucC (W02_30360).
8) Succinyl-CoA => 2-Oxoglutarate. Reaction R01197.
9) 2-Oxoglutarate => Isocitrate. Isocitrate + NADP+ <=> 2-Oxoglutarate + CO2 + NADPH + H+ (R00267, EC 1.1.1.42). Catalysed by isocitrate dehydrogenase: idh (W02_30330).
10) Isocitrate => cis-Aconitate. Isocitrate <=> cis-Aconitate + H2O (R01900, EC 4.2.1.3). Catalysed by aconitate hydratase A / 2-methylisocitrate dehydratase: acnA (W02_30320).
11) cis-Aconitate => Citrate. Citrate <=> cis-Aconitate + H2O (R01325, EC 4.2.1.3). Catalysed by aconitate hydratase A / 2-methylisocitrate dehydratase: acnA.
12) Citrate => (3S)-Citryl-CoA. Reaction R01322.
13) (3S)-Citryl-CoA => Oxaloacetate + Acetyl-CoA. Reaction R00354.
  Alternative to steps 12-13: Citrate => Acetyl-CoA. ATP + Citrate + CoA <=> ADP + Orthophosphate + Acetyl-CoA + Oxaloacetate (R00352, EC 2.3.3.8). Catalysed by ATP-citrate lyase alpha-subunit: aclA (W02_30310); ATP-citrate lyase beta-subunit: aclB (W02_30300).

Further reactions
  Acetyl-CoA => Malonyl-CoA. ATP + Acetyl-CoA + HCO3- <=> ADP + Orthophosphate + Malonyl-CoA (R00742, EC 6.4.1.2). Catalysed by acetyl-CoA carboxylase, biotin carboxylase subunit: accC (W02_06570); acetyl-CoA carboxylase carboxyl transferase subunit alpha: accA (W02_07250); acetyl-CoA carboxylase carboxyl transferase subunit beta: accD (W02_41620); acetyl-CoA carboxylase biotin carboxyl carrier protein: accB (W02_06580).
  (R)-Methylmalonyl-CoA <=> Succinyl-CoA (R00833, EC 5.4.99.2). Catalysed by methylmalonyl-CoA mutase, N-terminal domain: W02_04840.
  Acetoacetyl-CoA => Acetyl-CoA. 2 Acetyl-CoA <=> CoA + Acetoacetyl-CoA (R00238, EC 2.3.1.9). Catalysed by acetyl-CoA C-acetyltransferase: atoB (W02_04820), thl (W02_40970).
  Formate + Tetrahydrofolate => 10-Formyltetrahydrofolate. Tetrahydrofolate + Formate + ATP <=> ADP + Orthophosphate + 10-Formyltetrahydrofolate (R00943, EC 6.3.4.3). Catalysed by formate--tetrahydrofolate ligase: W02_18590.
  10-Formyltetrahydrofolate => 5,10-Methenyltetrahydrofolate. 5,10-Methenyltetrahydrofolate + H2O <=> 10-Formyltetrahydrofolate + H+ (R01655, EC 3.5.4.9). Catalysed by methylenetetrahydrofolate dehydrogenase (NADP+) / methenyltetrahydrofolate cyclohydrolase: folD (W02_30130).
  5,10-Methenyltetrahydrofolate => 5,10-Methylenetetrahydrofolate. 5,10-Methylenetetrahydrofolate + NADP+ <=> 5,10-Methenyltetrahydrofolate + NADPH (R01220, EC 1.5.1.5). Catalysed by methylenetetrahydrofolate dehydrogenase (NADP+) / methenyltetrahydrofolate cyclohydrolase: folD.
  5,10-Methylenetetrahydrofolate => 5-Methyltetrahydrofolate. 5-Methyltetrahydrofolate + NAD+ <=> 5,10-Methylenetetrahydrofolate + NADH + H+ (R07168, EC 1.5.1.54). Catalysed by methylenetetrahydrofolate reductase (NADH): metF (W02_30140).
  Acetyl phosphate <=> Acetate. ATP + Acetate <=> ADP + Acetyl phosphate (R00315, EC 2.7.2.1). Catalysed by acetate kinase: ackA (W02_11000).
  Acetate => Acetyl-CoA. ATP + Acetate + CoA <=> AMP + Diphosphate + Acetyl-CoA (R00235, EC 6.2.1.1). Catalysed by acetyl-CoA synthetase: acsA (W02_11260).
